One subsystem of AGORA2 Corynebacteriumruchotii ATCC 14266, a genome-scale metabolic model of Corynebacteriumruchotii ATCC 14266, version 2.01: 81 reactions and 5 genes.
Reactions are grouped by the subsystem they have in other AGORA2 strains.

- 3-Oxodecanoyl-[acyl-carrier protein] + proton + Nicotinamide adenine dinucleotide phosphate - reduced <=> (R)-3-Hydroxydecanoyl-[acyl-carrier protein] + Nicotinamide adenine dinucleotide phosphate in the cytoplasm. 3-oxoacyl-[acyl-carrier-protein] reductase (n-C10:0) (EC 1.1.1.100), encoded by HMPREF0299_RS10260 or HMPREF0299_RS12005.
- 10-methyl-3-oxo-undecanoyl-ACP + proton + Nicotinamide adenine dinucleotide phosphate - reduced <=> 10-methyl-3-hydroxy-undecanoyl-ACP + Nicotinamide adenine dinucleotide phosphate in the cytoplasm. 10-methyl-3-oxo-undecanoyl-ACPNADP+ oxidoreductase (EC 1.1.1.100), encoded by HMPREF0299_RS10260 or HMPREF0299_RS12005.
- 3-Oxododecanoyl-[acyl-carrier protein] + proton + Nicotinamide adenine dinucleotide phosphate - reduced <=> (R)-3-Hydroxydodecanoyl-[acyl-carrier protein] + Nicotinamide adenine dinucleotide phosphate in the cytoplasm. 3-oxoacyl-[acyl-carrier-protein] reductase (n-C12:0) (EC 1.1.1.100), encoded by HMPREF0299_RS12005 or HMPREF0299_RS10260.
- 12-methyl-3-oxo-tridecanoyl-ACP + proton + Nicotinamide adenine dinucleotide phosphate - reduced <=> 12-methyl-3-hydroxy-tridecanoyl-ACP + Nicotinamide adenine dinucleotide phosphate in the cytoplasm. 12-methyl-3-oxo-tridecanoyl-ACPNADP+ oxidoreductase (EC 1.1.1.100), encoded by HMPREF0299_RS12005 or HMPREF0299_RS10260.
- 3-Oxotetradecanoyl-[acyl-carrier protein] + proton + Nicotinamide adenine dinucleotide phosphate - reduced <=> (R)-3-Hydroxytetradecanoyl-[acyl-carrier protein] + Nicotinamide adenine dinucleotide phosphate in the cytoplasm. 3-oxoacyl-[acyl-carrier-protein] reductase (n-C14:0) (EC 1.1.1.100), encoded by HMPREF0299_RS10260 or HMPREF0299_RS12005.
- 14-methyl-3-oxo-pentadecanoyl-ACP + proton + Nicotinamide adenine dinucleotide phosphate - reduced <=> 14-methyl-3-hydroxy-pentadecanoyl-ACP + Nicotinamide adenine dinucleotide phosphate in the cytoplasm. 14-methyl-3-oxo-pentadecanoyl-ACPNADP+ oxidoreductase (EC 1.1.1.100), encoded by HMPREF0299_RS10260 or HMPREF0299_RS12005.
- 3-Oxohexadecanoyl-[acyl-carrier protein] + proton + Nicotinamide adenine dinucleotide phosphate - reduced <=> R-3-hydroxypalmitoyl-[acyl-carrier protein] + Nicotinamide adenine dinucleotide phosphate in the cytoplasm. 3-oxoacyl-[acyl-carrier-protein] reductase (n-C16:0) (EC 1.1.1.100), encoded by HMPREF0299_RS12005 or HMPREF0299_RS10260.
- 3-Oxooctadecanoyl-[acyl-carrier protein] + proton + Nicotinamide adenine dinucleotide phosphate - reduced <=> (R)-3-Hydroxyoctadecanoyl-[acyl-carrier protein] + Nicotinamide adenine dinucleotide phosphate in the cytoplasm. 3-oxoacyl-[acyl-carrier-protein] reductase (n-C18:0) (EC 1.1.1.100), encoded by HMPREF0299_RS12005 or HMPREF0299_RS10260.
- Acetoacetyl-ACP + proton + Nicotinamide adenine dinucleotide phosphate - reduced <=> (3R)-3-Hydroxyacyl-[acyl-carrier protein] + Nicotinamide adenine dinucleotide phosphate in the cytoplasm. 3-oxoacyl-[acyl-carrier-protein] reductase (n-C4:0) (EC 1.1.1.100), encoded by HMPREF0299_RS12005 or HMPREF0299_RS10260.
- 4-methyl-3-oxo-pentanoyl-ACP + proton + Nicotinamide adenine dinucleotide phosphate - reduced <=> 4-methyl-3-hydroxy-pentanoyl-ACP + Nicotinamide adenine dinucleotide phosphate in the cytoplasm. 4-methyl-3-oxo-pentanoyl-ACPNADP+ oxidoreductase (EC 1.1.1.100), encoded by HMPREF0299_RS12005 or HMPREF0299_RS10260.
- 3-Oxohexanoyl-[acyl-carrier protein] + proton + Nicotinamide adenine dinucleotide phosphate - reduced <=> (R)-3-Hydroxyhexanoyl-[acyl-carrier protein] + Nicotinamide adenine dinucleotide phosphate in the cytoplasm. 3-oxoacyl-[acyl-carrier-protein] reductase (n-C6:0) (EC 1.1.1.100), encoded by HMPREF0299_RS10260 or HMPREF0299_RS12005.
- 6-methyl-3-oxo-heptanoyl-ACP + proton + Nicotinamide adenine dinucleotide phosphate - reduced <=> 6-methyl-3-hydroxy-heptanoyl-ACP + Nicotinamide adenine dinucleotide phosphate in the cytoplasm. 6-methyl-3-oxo-heptanoyl-ACPNADP+ oxidoreductase (EC 1.1.1.100), encoded by HMPREF0299_RS10260 or HMPREF0299_RS12005.
- 3-Oxooctanoyl-[acyl-carrier protein] + proton + Nicotinamide adenine dinucleotide phosphate - reduced <=> (R)-3-Hydroxyoctanoyl-[acyl-carrier protein] + Nicotinamide adenine dinucleotide phosphate in the cytoplasm. 3-oxoacyl-[acyl-carrier-protein] reductase (n-C8:0) (EC 1.1.1.100), encoded by HMPREF0299_RS12005 or HMPREF0299_RS10260.
- 8-methyl-3-oxo-nonanoyl-ACP + proton + Nicotinamide adenine dinucleotide phosphate - reduced <=> 8-methyl-3-hydroxy-nonanoyl-ACP + Nicotinamide adenine dinucleotide phosphate in the cytoplasm. 8-methyl-3-oxo-nonanoyl-ACPNADP+ oxidoreductase (EC 1.1.1.100), encoded by HMPREF0299_RS10260 or HMPREF0299_RS12005.
- 3-methylbutanoyl-ACP,isovaleryl-ACP + proton + Malonyl-[acyl-carrier protein] => 5-methyl-3-oxo-hexanoyl-ACP + acyl carrier protein + Carbon dioxide in the cytoplasm. 3-methylbutanoyl-ACPmalonyl-[acyl-carrier-protein] C-acyltransferase (decarboxylating) (EC 2.3.1.41), no gene assigned.
- 5-methyl-3-oxo-hexanoyl-ACP + proton + Nicotinamide adenine dinucleotide phosphate - reduced <=> 5-methyl-3-hydroxy-hexanoyl-ACP + Nicotinamide adenine dinucleotide phosphate in the cytoplasm. 5-methyl-3-oxo-hexanoyl-ACPNADP+ oxidoreductase (EC 1.1.1.100), encoded by HMPREF0299_RS10260 or HMPREF0299_RS12005.
- 5-methyl-3-hydroxy-hexanoyl-ACP => 5-methyl-trans-hex-2-enoyl-ACP + Water in the cytoplasm. 5-methyl-3-hydroxy-hexanoyl-ACP hydro-lyase (EC 4.2.1.59), no gene assigned.
- 5-methyl-trans-hex-2-enoyl-ACP + proton + Nicotinamide adenine dinucleotide phosphate - reduced => 5-methyl-hexanoyl-ACP + Nicotinamide adenine dinucleotide phosphate in the cytoplasm. 5mthex2eACP[c][e]:nad[c]P+ oxidoreductase (A-specific) (EC 1.3.1.10), no gene assigned.
- 5-methyl-hexanoyl-ACP + proton + Malonyl-[acyl-carrier protein] => 7-methyl-3-oxo-octanoyl-ACP + acyl carrier protein + Carbon dioxide in the cytoplasm. 5-methyl-hexanoyl-ACPmalonyl-[acyl-carrier-protein] C-acyltransferase (decarboxylating) (EC 2.3.1.41), no gene assigned.
- 7-methyl-3-oxo-octanoyl-ACP + proton + Nicotinamide adenine dinucleotide phosphate - reduced <=> 7-methyl-3-hydroxy-octanoyl-ACP + Nicotinamide adenine dinucleotide phosphate in the cytoplasm. 7-methyl-3-oxo-octanoyl-ACPNADP+ oxidoreductase (EC 1.1.1.100), encoded by HMPREF0299_RS12005 or HMPREF0299_RS10260.
- 7-methyl-3-hydroxy-octanoyl-ACP => 7-methyl-trans-oct-2-enoyl-ACP + Water in the cytoplasm. 7-methyl-3-hydroxy-octanoyl-ACP hydro-lyase (EC 4.2.1.59), no gene assigned.
- 7-methyl-trans-oct-2-enoyl-ACP + proton + Nicotinamide adenine dinucleotide phosphate - reduced => 7-methyl-octanoyl-ACP + Nicotinamide adenine dinucleotide phosphate in the cytoplasm. 7mtoct2eACP[c][e]:nad[c]P+ oxidoreductase (A-specific) (EC 1.3.1.10), no gene assigned.
- 7-methyl-octanoyl-ACP + proton + Malonyl-[acyl-carrier protein] => 9-methyl-3-oxo-decanoyl-ACP + acyl carrier protein + Carbon dioxide in the cytoplasm. 7-methyl-octanoyl-ACPmalonyl-[acyl-carrier-protein] C-acyltransferase (decarboxylating) (EC 2.3.1.41), no gene assigned.
- 9-methyl-3-oxo-decanoyl-ACP + proton + Nicotinamide adenine dinucleotide phosphate - reduced <=> 9-methyl-3-hydroxy-decanoyl-ACP + Nicotinamide adenine dinucleotide phosphate in the cytoplasm. 9-methyl-3-oxo-decanoyl-ACPNADP+ oxidoreductase (EC 1.1.1.100), encoded by HMPREF0299_RS10260 or HMPREF0299_RS12005.
- 9-methyl-3-hydroxy-decanoyl-ACP => 9-methyl-trans-dec-2-enoyl-ACP + Water in the cytoplasm. 9-methyl-3-hydroxy-decanoyl-ACP hydro-lyase (EC 4.2.1.59), no gene assigned.
- 9-methyl-trans-dec-2-enoyl-ACP + proton + Nicotinamide adenine dinucleotide phosphate - reduced => 9-methyl-decanoyl-ACP + Nicotinamide adenine dinucleotide phosphate in the cytoplasm. 9mtdec2eACP[c][e]:nad[c]P+ oxidoreductase (A-specific (EC 1.3.1.10), no gene assigned.
- 9-methyl-decanoyl-ACP + proton + Malonyl-[acyl-carrier protein] => 11-methyl-3-oxo-dodecanoyl-ACP + acyl carrier protein + Carbon dioxide in the cytoplasm. 9-methyl-decanoyl-ACPmalonyl-[acyl-carrier-protein] C-acyltransferase (decarboxylating) (EC 2.3.1.41), no gene assigned.
- 11-methyl-3-oxo-dodecanoyl-ACP + proton + Nicotinamide adenine dinucleotide phosphate - reduced <=> 11-methyl-3-hydroxy-dodecanoyl-ACP + Nicotinamide adenine dinucleotide phosphate in the cytoplasm. 11-methyl-3-oxo-dodecanoyl-ACPNADP+ oxidoreductase (EC 1.1.1.100), encoded by HMPREF0299_RS12005 or HMPREF0299_RS10260.
- 11-methyl-3-hydroxy-dodecanoyl-ACP => 11-methyl-trans-dodec-2-enoyl-ACP + Water in the cytoplasm. 11-methyl-3-hydroxy-dodecanoyl-ACP hydro-lyase (EC 4.2.1.59), no gene assigned.
- 11-methyl-trans-dodec-2-enoyl-ACP + proton + Nicotinamide adenine dinucleotide phosphate - reduced => 11-methyl-dodecanoyl-ACP + Nicotinamide adenine dinucleotide phosphate in the cytoplasm. 11mtddec2eACP[c][e]:nad[c]P+ oxidoreductase (A-specific) (EC 1.3.1.10), no gene assigned.
- 11-methyl-dodecanoyl-ACP + proton + Malonyl-[acyl-carrier protein] => 13-methyl-3-oxo-tetra-decanoyl-ACP + acyl carrier protein + Carbon dioxide in the cytoplasm. 11-methyl-dodecanoyl-ACPmalonyl-[acyl-carrier-protein] C-acyltransferase (decarboxylating) (EC 2.3.1.41), no gene assigned.
- 13-methyl-3-oxo-tetra-decanoyl-ACP + proton + Nicotinamide adenine dinucleotide phosphate - reduced <=> 13-methyl-3-hydroxy-tetra-decanoyl-ACP + Nicotinamide adenine dinucleotide phosphate in the cytoplasm. 13-methyl-3-oxo-tetra-decanoyl-ACPNADP+ oxidoreductase (EC 1.1.1.100), encoded by HMPREF0299_RS12005 or HMPREF0299_RS10260.
- 13-methyl-3-hydroxy-tetra-decanoyl-ACP => 13-methyl-trans-tetra-dec-2-enoyl-ACP + Water in the cytoplasm. 13-methyl-3-hydroxy-tetra-decanoyl-ACP hydro-lyase (EC 4.2.1.59), no gene assigned.
- 13-methyl-trans-tetra-dec-2-enoyl-ACP + proton + Nicotinamide adenine dinucleotide phosphate - reduced => 13-methyl-tetra-decanoyl-ACP + Nicotinamide adenine dinucleotide phosphate in the cytoplasm. 13mtmrs2eACP[c][e]:nad[c]P+ oxidoreductase (A-specific) (EC 1.3.1.10), no gene assigned.
- 13-methyl-tetra-decanoyl-ACP + proton + Malonyl-[acyl-carrier protein] => 15-methyl-3-oxo-hexa-decanoyl-ACP + acyl carrier protein + Carbon dioxide in the cytoplasm. 13-methyl-tetra-decanoyl-ACPmalonyl-[acyl-carrier-protein] C-acyltransferase (decarboxylating) (EC 2.3.1.41), no gene assigned.
- 15-methyl-3-oxo-hexa-decanoyl-ACP + proton + Nicotinamide adenine dinucleotide phosphate - reduced <=> 15-methyl-3-hydroxy-hexa-decanoyl-ACP + Nicotinamide adenine dinucleotide phosphate in the cytoplasm. 15-methyl-3-oxo-hexa-decanoyl-ACPNADP+ oxidoreductase (EC 1.1.1.100), encoded by HMPREF0299_RS10260 or HMPREF0299_RS12005.
- 15-methyl-3-hydroxy-hexa-decanoyl-ACP => 15-methyl-trans-hexa-dec-2-enoyl-ACP + Water in the cytoplasm. 15-methyl-3-hydroxy-hexa-decanoyl-ACP hydro-lyase (EC 4.2.1.59), no gene assigned.
- 15-methyl-trans-hexa-dec-2-enoyl-ACP + proton + Nicotinamide adenine dinucleotide phosphate - reduced => 15-methyl-hexa-decanoyl-ACP + Nicotinamide adenine dinucleotide phosphate in the cytoplasm. 15mtpalm2eACP[c][e]:nad[c]P+ oxidoreductase (A-specific) (EC 1.3.1.10), no gene assigned.
- 2-methylbutanoyl-ACP,2-methylbutyryl-ACP + proton + Malonyl-[acyl-carrier protein] => 4-methyl-3-oxo-hexanoyl-ACP + acyl carrier protein + Carbon dioxide in the cytoplasm. 4-methyl-3-oxo-hexanoyl-ACPmalonyl-[acyl-carrier-protein] C-acyltransferase (decarboxylating) (EC 2.3.1.41), no gene assigned.
- 4-methyl-3-oxo-hexanoyl-ACP + proton + Nicotinamide adenine dinucleotide phosphate - reduced <=> 4-methyl-3-hydroxy-hexanoyl-ACP + Nicotinamide adenine dinucleotide phosphate in the cytoplasm. 4-methyl-3-oxo-hexanoyl-ACPNADP+ oxidoreductase (EC 1.1.1.100), encoded by HMPREF0299_RS12005 or HMPREF0299_RS10260.
- 4-methyl-3-hydroxy-hexanoyl-ACP => 4-methyl-trans-hex-2-enoyl-ACP + Water in the cytoplasm. 4-methyl-3-hydroxy-hexanoyl-ACP hydro-lyase (EC 4.2.1.59), no gene assigned.
- 4-methyl-trans-hex-2-enoyl-ACP + proton + Nicotinamide adenine dinucleotide phosphate - reduced => 4-methyl-hexanoyl-ACP + Nicotinamide adenine dinucleotide phosphate in the cytoplasm. 4mthex2eACP[c][e]:nad[c]P+ oxidoreductase (A-specific) (EC 1.3.1.10), no gene assigned.
- 4-methyl-hexanoyl-ACP + proton + Malonyl-[acyl-carrier protein] => 6-methyl-3-oxo-octanoyl-ACP + acyl carrier protein + Carbon dioxide in the cytoplasm. 4-methyl-hexanoyl-ACPmalonyl-[acyl-carrier-protein] C-acyltransferase (decarboxylating) (EC 2.3.1.41), no gene assigned.
- 6-methyl-3-oxo-octanoyl-ACP + proton + Nicotinamide adenine dinucleotide phosphate - reduced <=> 6-methyl-3-hydroxy-octanoyl-ACP + Nicotinamide adenine dinucleotide phosphate in the cytoplasm. 6-methyl-3-oxo-octanoyl-ACPNADP+ oxidoreductase (EC 1.1.1.100), encoded by HMPREF0299_RS12005 or HMPREF0299_RS10260.
- 6-methyl-3-hydroxy-octanoyl-ACP => 6-methyl-trans-oct-2-enoyl-ACP + Water in the cytoplasm. 6-methyl-3-hydroxy-octanoyl-ACP hydro-lyase (EC 4.2.1.59), no gene assigned.
- 6-methyl-trans-oct-2-enoyl-ACP + proton + Nicotinamide adenine dinucleotide - reduced => 6-methyl-octanoyl-ACP + Nicotinamide adenine dinucleotide in the cytoplasm. 6-methyl-trans-oct-2-enoyl-ACPNAD+ oxidoreductase (A-specific) (EC 1.3.1.9), no gene assigned.
- 6-methyl-octanoyl-ACP + proton + Malonyl-[acyl-carrier protein] => 8-methyl-3-oxo-decanoyl-ACP + acyl carrier protein + Carbon dioxide in the cytoplasm. 6-methyl-octanoyl-ACPmalonyl-[acyl-carrier-protein] C-acyltransferase (decarboxylating) (EC 2.3.1.41), no gene assigned.
- 8-methyl-3-oxo-decanoyl-ACP + proton + Nicotinamide adenine dinucleotide phosphate - reduced <=> 8-methyl-3-hydroxy-decanoyl-ACP + Nicotinamide adenine dinucleotide phosphate in the cytoplasm. 8-methyl-3-oxo-decanoyl-ACPNADP+ oxidoreductase (EC 1.1.1.100), encoded by HMPREF0299_RS10260 or HMPREF0299_RS12005.
- 8-methyl-3-hydroxy-decanoyl-ACP => 8-methyl-trans-dec-2-enoyl-ACP + Water in the cytoplasm. 8-methyl-3-hydroxy-decanoyl-ACP hydro-lyase (EC 4.2.1.59), no gene assigned.
- 8-methyl-trans-dec-2-enoyl-ACP + proton + Nicotinamide adenine dinucleotide phosphate - reduced => 8-methyl-decanoyl-ACP + Nicotinamide adenine dinucleotide phosphate in the cytoplasm. 8mtdec2eACP[c][e]:nad[c]P+ oxidoreductase (A-specific) (EC 1.3.1.10), no gene assigned.
- 8-methyl-decanoyl-ACP + proton + Malonyl-[acyl-carrier protein] => 10-methyl-3-oxo-dodecanoyl-ACP + acyl carrier protein + Carbon dioxide in the cytoplasm. 8-methyl-decanoyl-ACPmalonyl-[acyl-carrier-protein] C-acyltransferase (decarboxylating) (EC 2.3.1.41), no gene assigned.
- 10-methyl-3-oxo-dodecanoyl-ACP + proton + Nicotinamide adenine dinucleotide phosphate - reduced <=> 10-methyl-3-hydroxy-dodecanoyl-ACP + Nicotinamide adenine dinucleotide phosphate in the cytoplasm. 10-methyl-3-oxo-dodecanoyl-ACPNADP+ oxidoreductase (EC 1.1.1.100), encoded by HMPREF0299_RS10260 or HMPREF0299_RS12005.
- 10-methyl-3-hydroxy-dodecanoyl-ACP => 10-methyl-trans-dodec-2-enoyl-ACP + Water in the cytoplasm. 10-methyl-3-hydroxy-dodecanoyl-ACP hydro-lyase (EC 4.2.1.59), no gene assigned.
- 10-methyl-trans-dodec-2-enoyl-ACP + proton + Nicotinamide adenine dinucleotide phosphate - reduced => 10-methyl-dodecanoyl-ACP + Nicotinamide adenine dinucleotide phosphate in the cytoplasm. 10mtddec2eACP[c][e]:nad[c]P+ oxidoreductase (A-specific) (EC 1.3.1.10), no gene assigned.
- 10-methyl-dodecanoyl-ACP + proton + Malonyl-[acyl-carrier protein] => 12-methyl-3-oxo-tetra-decanoyl-ACP + acyl carrier protein + Carbon dioxide in the cytoplasm. 10-methyl-dodecanoyl-ACPmalonyl-[acyl-carrier-protein] C-acyltransferase (decarboxylating) (EC 2.3.1.41), no gene assigned.
- 12-methyl-3-oxo-tetra-decanoyl-ACP + proton + Nicotinamide adenine dinucleotide phosphate - reduced <=> 12-methyl-3-hydroxy-tetra-decanoyl-ACP + Nicotinamide adenine dinucleotide phosphate in the cytoplasm. 12-methyl-3-oxo-tetra-decanoyl-ACPNADP+ oxidoreductase (EC 1.1.1.100), encoded by HMPREF0299_RS12005 or HMPREF0299_RS10260.
- 12-methyl-3-hydroxy-tetra-decanoyl-ACP => 12-methyl-trans-tetra-dec-2-enoyl-ACP + Water in the cytoplasm. 12-methyl-3-hydroxy-tetra-decanoyl-ACP hydro-lyase (EC 4.2.1.59), no gene assigned.
- 12-methyl-trans-tetra-dec-2-enoyl-ACP + proton + Nicotinamide adenine dinucleotide phosphate - reduced => 12-methyl-tetra-decanoyl-ACP + Nicotinamide adenine dinucleotide phosphate in the cytoplasm. 12mtmrs2eACP[c][e]:nad[c]P+ oxidoreductase (A-specific) (EC 1.3.1.10), no gene assigned.
- 12-methyl-tetra-decanoyl-ACP + proton + Malonyl-[acyl-carrier protein] => 14-methyl-3-oxo-hexa-decanoyl-ACP + acyl carrier protein + Carbon dioxide in the cytoplasm. 12-methyl-tetra-decanoyl-ACPmalonyl-[acyl-carrier-protein] C-acyltransferase (decarboxylating) (EC 2.3.1.41), no gene assigned.
- 14-methyl-3-oxo-hexa-decanoyl-ACP + proton + Nicotinamide adenine dinucleotide phosphate - reduced <=> 14-methyl-3-hydroxy-hexa-decanoyl-ACP + Nicotinamide adenine dinucleotide phosphate in the cytoplasm. 14-methyl-3-oxo-hexa-decanoyl-ACPNADP+ oxidoreductase (EC 1.1.1.100), encoded by HMPREF0299_RS10260 or HMPREF0299_RS12005.
- 14-methyl-3-hydroxy-hexa-decanoyl-ACP => 14-methyl-trans-hexa-dec-2-enoyl-ACP + Water in the cytoplasm. 14-methyl-3-hydroxy-hexa-decanoyl-ACP hydro-lyase (EC 4.2.1.59), no gene assigned.
- 14-methyl-trans-hexa-dec-2-enoyl-ACP + proton + Nicotinamide adenine dinucleotide - reduced => 14-methyl-hexa-decanoyl-ACP + Nicotinamide adenine dinucleotide in the cytoplasm. 14-methyl-trans-hexa-dec-2-enoyl-ACPNAD+ oxidoreductase (A-specific) (EC 1.3.1.9), no gene assigned.
- (S)-3-hydroxybutanoyl-CoA(4-) <=> crotonoyl-CoA(4-) + Water in the cytoplasm. 3-hydroxyacyl-CoA dehydratase (3-hydroxybutanoyl-CoA) (EC 4.2.1.17), encoded by HMPREF0299_RS12480.
- 2-Methylprop-2-enoyl-CoA + Water => (S)-3-Hydroxyisobutyryl-CoA in the cytoplasm. 3-hydroxyacyl-CoA dehydratase (3-hydroxyisobutyryl-CoA) (EC 4.2.1.17), encoded by HMPREF0299_RS12480.
- (S)-3-Hydroxyoctanoyl-CoA <=> Water + trans-Oct-2-enoyl-CoA in the cytoplasm. 3-hydroxyacyl-CoA dehydratase (3-hydroxyoctanoyl-CoA) (EC 4.2.1.17), encoded by HMPREF0299_RS12480.
- (S)-3-Hydroxydecanoyl-CoA <=> trans-Dec-2-enoyl-CoA + Water in the cytoplasm. 3-hydroxyacyl-CoA dehydratase (3-hydroxydecanoyl-CoA) (EC 4.2.1.17), encoded by HMPREF0299_RS12480.
- (S)-3-Hydroxydodecanoyl-CoA <=> trans-Dodec-2-enoyl-CoA + Water in the cytoplasm. 3-hydroxyacyl-CoA dehydratase (3-hydroxydodecanoyl-CoA) (EC 4.2.1.17), encoded by HMPREF0299_RS12480.
- (S)-3-Hydroxytetradecanoyl-CoA <=> Water + trans-Tetradec-2-enoyl-CoA in the cytoplasm. 3-hydroxyacyl-CoA dehydratase (3-hydroxytetradecanoyl-CoA) (EC 4.2.1.17), encoded by HMPREF0299_RS12480.
- (S)-3-Hydroxyhexadecanoyl-CoA <=> Water + trans-Hexadec-2-enoyl-CoA in the cytoplasm. 3-hydroxyacyl-CoA dehydratase (3-hydroxyhexadecanoyl-CoA) (EC 4.2.1.17), encoded by HMPREF0299_RS12480.
- 2-methylcrotonoyl-CoA(4-) + Water <=> (2S,3S)-3-hydroxy-2-methylbutanoyl-CoA(4-) in the cytoplasm. 2-Methylprop-2-enoyl-CoA (2-Methylbut-2-enoyl-CoA) (EC 4.2.1.17), encoded by HMPREF0299_RS12480.
- ATP + Coenzyme A + tetradecanoate (n-C14:0) => AMP + Diphosphate + Tetradecanoyl-CoA (n-C14:0CoA) in the cytoplasm. Fatty-Acid- Coenzyme A Ligase (Tetradecanoate) (EC 6.2.1.3), encoded by HMPREF0299_RS08235 or HMPREF0299_RS00830.
- ATP + Coenzyme A + Hexadecanoate (n-C16:0) => AMP + Palmitoyl-CoA (n-C16:0CoA) + Diphosphate in the cytoplasm. C160 Fatty Acid Activation (EC 6.2.1.3), encoded by HMPREF0299_RS08235 or HMPREF0299_RS00830.
- ATP + Coenzyme A + Hexadecenoate (n-C16:1) <=> AMP + Hexadecenoyl-CoA (n-C16:1CoA) + Diphosphate in the cytoplasm. Fatty-Acid- Coenzyme A Ligase (Hexadecenoate), encoded by HMPREF0299_RS00830 or HMPREF0299_RS08235.
- ATP + Coenzyme A + octadecanoate (n-C18:0) => AMP + Diphosphate + Stearoyl-CoA (n-C18:0CoA) in the cytoplasm. C180 Fatty Acid Activation (EC 6.2.1.3), encoded by HMPREF0299_RS08235 or HMPREF0299_RS00830.
- ATP + Coenzyme A + octadecenoate (n-C18:1) => AMP + Octadecenoyl-CoA (n-C18:1CoA) + Diphosphate in the cytoplasm. C181 Fatty Acid Activation (EC 6.2.1.3), encoded by HMPREF0299_RS08235 or HMPREF0299_RS00830.
- ATP + Coenzyme A + Fatty acid (Anteiso-C15:0) <=> fa4coa,Anteiso-C15:0 CoA Anteisopentadecanoyl-CoA + AMP + Diphosphate in the cytoplasm. fatty-acid--CoA ligase (ANTEISO15) (EC 6.2.1.3), encoded by HMPREF0299_RS08235 or HMPREF0299_RS00830.
- ATP + Coenzyme A + Fatty acid (Anteiso-C17:0) <=> fa12coa,Anteiso-C17:0 CoA Anteisoheptadecanoyl-CoA + AMP + Diphosphate in the cytoplasm. fatty-acid--CoA ligase (ANTEISO17) (EC 6.2.1.3), encoded by HMPREF0299_RS08235 or HMPREF0299_RS00830.
- ATP + Coenzyme A + Fatty acid (Iso-C14:0) <=> AMP + fa1coa,Iso-C14:0 CoA Isotetradecanoyl-CoA + Diphosphate in the cytoplasm. fatty-acid--CoA ligase (ISO14) (EC 6.2.1.3), encoded by HMPREF0299_RS08235 or HMPREF0299_RS00830.
- ATP + Coenzyme A + Fatty acid (Iso-C15:0) <=> AMP + fa3coa,Iso-C15:0 CoA Isopentadecanoyl-CoA + Diphosphate in the cytoplasm. fatty-acid--CoA ligase (ISO15) (EC 6.2.1.3), encoded by HMPREF0299_RS08235 or HMPREF0299_RS00830.
- ATP + Coenzyme A + Fatty acid (iso-C16:0) <=> AMP + fa6coa,Iso-C16:0 CoA Isohexadecanoyl-CoA + Diphosphate in the cytoplasm. fatty-acid--CoA ligase (ISO16) (EC 6.2.1.3), encoded by HMPREF0299_RS00830 or HMPREF0299_RS08235.
- ATP + Coenzyme A + Fatty acid (Iso-C17:0) <=> AMP + fa11coa, Iso-C17:0 CoA Isoheptadecanoyl-CoA + Diphosphate in the cytoplasm. fatty-acid--CoA ligase (ISO17) (EC 6.2.1.3), encoded by HMPREF0299_RS08235 or HMPREF0299_RS00830.

Genes: HMPREF0299_RS10260, HMPREF0299_RS12005, HMPREF0299_RS12480, HMPREF0299_RS08235, HMPREF0299_RS00830

Subsystem: Fatty acid synthesis